Purine metabolism - Dyella caseinilytica
KEGG pathway dcs00230
Organism: Dyella caseinilytica (Prokaryotes > Bacteria > other Gammaproteobacteria > Dyella)
Genes are placed on KEGG's reference pathway by orthology. The organism may not use every step.
Class: Metabolism > Nucleotide metabolism

[De novo purine biosynthesis, PRPP + glutamine => IMP (module M00048, complete in this genome)]
1) 5-Phospho-alpha-D-ribose 1-diphosphate + L-Glutamine => 5-Phosphoribosylamine. 5-Phosphoribosylamine + Diphosphate + L-Glutamate <=> L-Glutamine + 5-Phospho-alpha-D-ribose 1-diphosphate + H2O (R01072, EC 2.4.2.14). Catalysed by amidophosphoribosyltransferase: purF (ISN74_11265).
2) 5-Phosphoribosylamine => 5'-Phosphoribosylglycinamide. ATP + 5-Phosphoribosylamine + Glycine <=> ADP + Orthophosphate + 5'-Phosphoribosylglycinamide (R04144, EC 6.3.4.13). Catalysed by phosphoribosylamine---glycine ligase: purD (ISN74_19230).
3) 5'-Phosphoribosylglycinamide => 5'-Phosphoribosyl-N-formylglycinamide. 10-Formyltetrahydrofolate + 5'-Phosphoribosylglycinamide <=> Tetrahydrofolate + 5'-Phosphoribosyl-N-formylglycinamide (R04325, EC 2.1.2.2). Catalysed by phosphoribosylglycinamide formyltransferase 1: ISN74_14890. Alternatively: Formate + ATP + 5'-Phosphoribosylglycinamide <=> ADP + Orthophosphate + 5'-Phosphoribosyl-N-formylglycinamide (R06974, EC 6.3.1.21). Catalysed by phosphoribosylglycinamide formyltransferase 2: purT (ISN74_13875).
4) 5'-Phosphoribosyl-N-formylglycinamide => 2-(Formamido)-N1-(5'-phosphoribosyl)acetamidine. ATP + 5'-Phosphoribosyl-N-formylglycinamide + L-Glutamine + H2O <=> ADP + Orthophosphate + 2-(Formamido)-N1-(5'-phosphoribosyl)acetamidine + L-Glutamate (R04463, EC 6.3.5.3). Catalysed by phosphoribosylformylglycinamidine synthase: purL (ISN74_15345).
5) 2-(Formamido)-N1-(5'-phosphoribosyl)acetamidine => Aminoimidazole ribotide. ATP + 2-(Formamido)-N1-(5'-phosphoribosyl)acetamidine <=> ADP + Orthophosphate + Aminoimidazole ribotide (R04208, EC 6.3.3.1). Catalysed by phosphoribosylformylglycinamidine cyclo-ligase: ISN74_14885.
6) Aminoimidazole ribotide => 5-Carboxyamino-1-(5-phospho-D-ribosyl)imidazole. ATP + Aminoimidazole ribotide + HCO3- <=> ADP + Orthophosphate + 5-Carboxyamino-1-(5-phospho-D-ribosyl)imidazole (R07404, EC 6.3.4.18). Catalysed by 5-(carboxyamino)imidazole ribonucleotide synthase: ISN74_03340.
7) 5-Carboxyamino-1-(5-phospho-D-ribosyl)imidazole <=> 1-(5-Phospho-D-ribosyl)-5-amino-4-imidazolecarboxylate (R07405, EC 5.4.99.18). Catalysed by 5-(carboxyamino)imidazole ribonucleotide mutase: purE (ISN74_03335).
8) 1-(5-Phospho-D-ribosyl)-5-amino-4-imidazolecarboxylate <=> 1-(5'-Phosphoribosyl)-5-amino-4-(N-succinocarboxamide)-imidazole. ATP + 1-(5-Phospho-D-ribosyl)-5-amino-4-imidazolecarboxylate + L-Aspartate <=> ADP + Orthophosphate + 1-(5'-Phosphoribosyl)-5-amino-4-(N-succinocarboxamide)-imidazole (R04591, EC 6.3.2.6). Catalysed by phosphoribosylaminoimidazole-succinocarboxamide synthase: ISN74_15975.
9) 1-(5'-Phosphoribosyl)-5-amino-4-(N-succinocarboxamide)-imidazole <=> 1-(5'-Phosphoribosyl)-5-amino-4-imidazolecarboxamide. 1-(5'-Phosphoribosyl)-5-amino-4-(N-succinocarboxamide)-imidazole <=> Fumarate + 1-(5'-Phosphoribosyl)-5-amino-4-imidazolecarboxamide (R04559, EC 4.3.2.2). Catalysed by adenylosuccinate lyase: purB (ISN74_07130).
10) 1-(5'-Phosphoribosyl)-5-amino-4-imidazolecarboxamide => 1-(5'-Phosphoribosyl)-5-formamido-4-imidazolecarboxamide. 10-Formyltetrahydrofolate + 1-(5'-Phosphoribosyl)-5-amino-4-imidazolecarboxamide <=> Tetrahydrofolate + 1-(5'-Phosphoribosyl)-5-formamido-4-imidazolecarboxamide (R04560, EC 2.1.2.3). Catalysed by phosphoribosylaminoimidazolecarboxamide formyltransferase / IMP cyclohydrolase: purH (ISN74_01755).
11) 1-(5'-Phosphoribosyl)-5-formamido-4-imidazolecarboxamide <=> IMP. IMP + H2O <=> 1-(5'-Phosphoribosyl)-5-formamido-4-imidazolecarboxamide (R01127, EC 3.5.4.10). Catalysed by phosphoribosylaminoimidazolecarboxamide formyltransferase / IMP cyclohydrolase: purH.

[Guanine ribonucleotide biosynthesis, IMP => GDP,GTP (module M00050, complete in this genome)]
1) IMP => Xanthosine 5'-phosphate. IMP + NAD+ + H2O <=> Xanthosine 5'-phosphate + NADH + H+ (R01130, EC 1.1.1.205). Catalysed by IMP dehydrogenase: guaB (ISN74_10465).
2) Xanthosine 5'-phosphate => GMP. ATP + Xanthosine 5'-phosphate + Ammonia <=> AMP + Diphosphate + GMP (R01230, EC 6.3.5.2). Catalysed by GMP synthase (glutamine-hydrolysing): ISN74_00615, guaA (ISN74_10460). Alternatively: ATP + Xanthosine 5'-phosphate + L-Glutamine + H2O <=> AMP + Diphosphate + GMP + L-Glutamate (R01231, EC 6.3.5.2). Catalysed by GMP synthase (glutamine-hydrolysing): ISN74_00615, guaA.
3) GMP <=> GDP. ATP + GMP <=> ADP + GDP (R00332, EC 2.7.4.8). Catalysed by guanylate kinase: gmk (ISN74_15730).
4) GDP <=> GTP. ATP + GDP <=> ADP + GTP (R00330, EC 2.7.4.6). Catalysed by nucleoside-diphosphate kinase: ndk (ISN74_10515).

[Adenine ribonucleotide biosynthesis, IMP => ADP,ATP (module M00049, complete in this genome)]
1) IMP => N6-(1,2-Dicarboxyethyl)-AMP. GTP + IMP + L-Aspartate <=> GDP + Orthophosphate + N6-(1,2-Dicarboxyethyl)-AMP (R01135, EC 6.3.4.4). Catalysed by adenylosuccinate synthase: ISN74_12780.
2) N6-(1,2-Dicarboxyethyl)-AMP => AMP. N6-(1,2-Dicarboxyethyl)-AMP <=> Fumarate + AMP (R01083, EC 4.3.2.2). Catalysed by adenylosuccinate lyase: purB.
3) AMP <=> ADP. ATP + AMP <=> 2 ADP (R00127, EC 2.7.4.3). Catalysed by adenylate kinase: ISN74_02090.
4) ADP <=> ATP. ATP + NDP <=> ADP + Nucleoside triphosphate (R00331, EC 2.7.4.6). Catalysed by nucleoside-diphosphate kinase: ndk.

[Deoxyribonucleotide biosynthesis, ADP/GDP/CDP/UDP => dATP/dGTP/dCTP/dUTP (module M00053, complete in this genome)]
1) ADP => dADP. dADP + Thioredoxin disulfide + H2O <=> Thioredoxin + ADP (R02017, EC 1.17.4.1). Catalysed by ribonucleoside-diphosphate reductase alpha chain: ISN74_16485, ISN74_18115; ribonucleoside-diphosphate reductase beta chain: ISN74_18125.
2) dADP <=> dATP. ATP + dADP <=> ADP + dATP (R01137, EC 2.7.4.6). Catalysed by nucleoside-diphosphate kinase: ndk.
3) New starting compound: GDP => dGDP. dGDP + Thioredoxin disulfide + H2O <=> GDP + Thioredoxin (R02019, EC 1.17.4.1). Catalysed by ribonucleoside-diphosphate reductase alpha chain: ISN74_16485, ISN74_18115; ribonucleoside-diphosphate reductase beta chain: ISN74_18125.
4) dGDP <=> dGTP. ATP + dGDP <=> ADP + dGTP (R01857, EC 2.7.4.6). Catalysed by nucleoside-diphosphate kinase: ndk.
5) New starting compound: CDP => dCDP. dCDP + Thioredoxin disulfide + H2O <=> Thioredoxin + CDP (R02024, EC 1.17.4.1). Catalysed by ribonucleoside-diphosphate reductase alpha chain: ISN74_16485, ISN74_18115; ribonucleoside-diphosphate reductase beta chain: ISN74_18125.
6) dCDP => dCTP. ATP + dCDP <=> ADP + dCTP (R02326, EC 2.7.4.6). Catalysed by nucleoside-diphosphate kinase: ndk.
7) New starting compound: UDP => dUDP. dUDP + Thioredoxin disulfide + H2O <=> Thioredoxin + UDP (R02018, EC 1.17.4.1). Catalysed by ribonucleoside-diphosphate reductase alpha chain: ISN74_16485, ISN74_18115; ribonucleoside-diphosphate reductase beta chain: ISN74_18125.
8) dUDP => dUTP. ATP + dUDP <=> ADP + dUTP (R02331, EC 2.7.4.6). Catalysed by nucleoside-diphosphate kinase: ndk.

[Adenine ribonucleotide degradation, AMP => Urate (module M00958, partly present)]
1) AMP => IMP. Reaction R00181. No gene is listed for this step.
2) IMP => Inosine. IMP + H2O <=> Inosine + Orthophosphate (R01126, EC 3.1.3.5). Catalysed by 5'-nucleotidase: ISN74_12495; 5'/3'-nucleotidase: surE (ISN74_10850).
3) From the substrate of step 1: AMP => Adenosine. AMP + H2O <=> Adenosine + Orthophosphate (R00183, EC 3.1.3.5). Catalysed by 5'-nucleotidase: ISN74_12495; 5'/3'-nucleotidase: surE.
4) Adenosine => Inosine. Adenosine + H2O <=> Inosine + Ammonia (R01560, EC 3.5.4.4). Catalysed by adenosine deaminase: ISN74_14185; purine-nucleoside/S-methyl-5'-thioadenosine phosphorylase / adenosine deaminase: pgeF (ISN74_02855).
5) Inosine <=> Hypoxanthine. Inosine + Orthophosphate <=> Hypoxanthine + alpha-D-Ribose 1-phosphate (R01863, EC 2.4.2.1). Catalysed by purine-nucleoside/S-methyl-5'-thioadenosine phosphorylase / adenosine deaminase: pgeF.
6) Hypoxanthine => Xanthine. Reaction R01768 or R01769. No gene is listed for this step.
7) Xanthine => Urate. Reaction R02103 or R02107. No gene is listed for this step.

[Guanine ribonucleotide degradation, GMP => Urate (module M00959, partly present)]
1) GMP => Guanosine. GMP + H2O <=> Guanosine + Orthophosphate (R01227, EC 3.1.3.5). Catalysed by 5'-nucleotidase: ISN74_12495; 5'/3'-nucleotidase: surE.
2) Guanosine <=> Guanine. Guanosine + Orthophosphate <=> Guanine + alpha-D-Ribose 1-phosphate (R02147, EC 2.4.2.1). Catalysed by purine-nucleoside/S-methyl-5'-thioadenosine phosphorylase / adenosine deaminase: pgeF.
3) Guanine => Xanthine. Reaction R01676. No gene is listed for this step.
4) Xanthine => Urate. Reaction R02103 or R02107. No gene is listed for this step.

[Further reactions]
- D-Ribose 5-phosphate => 5-Phospho-alpha-D-ribose 1-diphosphate. ATP + D-Ribose 5-phosphate <=> AMP + 5-Phospho-alpha-D-ribose 1-diphosphate (R01049, EC 2.7.6.1). Catalysed by ribose-phosphate pyrophosphokinase: ISN74_14555.
- 1-(5'-Phosphoribosyl)-5-amino-4-imidazolecarboxamide <=> 5-Amino-4-imidazolecarboxyamide. 1-(5'-Phosphoribosyl)-5-amino-4-imidazolecarboxamide + Diphosphate <=> 5-Amino-4-imidazolecarboxyamide + 5-Phospho-alpha-D-ribose 1-diphosphate (R04378, EC 2.4.2.7). Catalysed by adenine phosphoribosyltransferase: ISN74_03440.
- AMP => Adenine. AMP + H2O <=> Adenine + D-Ribose 5-phosphate (R00182, EC 3.2.2.4). Catalysed by AMP nucleosidase: ISN74_17390; pyrimidine/purine-5'-nucleotide nucleosidase: ISN74_03375.
- Hypoxanthine => IMP. IMP + Diphosphate <=> Hypoxanthine + 5-Phospho-alpha-D-ribose 1-diphosphate (R01132, EC 2.4.2.8). Catalysed by hypoxanthine phosphoribosyltransferase: ISN74_07475.
- dAMP <=> dADP. ATP + dAMP <=> ADP + dADP (R01547, EC 2.7.4.3). Catalysed by adenylate kinase: ISN74_02090.
- dAMP <=> Deoxyadenosine. dAMP + H2O <=> Deoxyadenosine + Orthophosphate (R02088, EC 3.1.3.5). Catalysed by 5'-nucleotidase: ISN74_12495; 5'/3'-nucleotidase: surE.
- Deoxyadenosine => Deoxyinosine. Deoxyadenosine + H2O <=> Deoxyinosine + Ammonia (R02556, EC 3.5.4.4). Catalysed by adenosine deaminase: ISN74_14185.
- AMP <=> Adenine. AMP + Diphosphate <=> Adenine + 5-Phospho-alpha-D-ribose 1-diphosphate (R00190, EC 2.4.2.7). Catalysed by adenine phosphoribosyltransferase: ISN74_03440.
- Adenosine <=> AMP. ATP + Adenosine <=> ADP + AMP (R00185, EC 2.7.1.20). Catalysed by adenosine kinase: ISN74_16575.
- Adenosine <=> Adenine. Adenosine + Orthophosphate <=> Adenine + alpha-D-Ribose 1-phosphate (R01561, EC 2.4.2.1). Catalysed by purine-nucleoside/S-methyl-5'-thioadenosine phosphorylase / adenosine deaminase: pgeF.
- Xanthine => Xanthosine 5'-phosphate. Xanthosine 5'-phosphate + Diphosphate <=> Xanthine + 5-Phospho-alpha-D-ribose 1-diphosphate (R02142, EC 2.4.2.8). Catalysed by hypoxanthine phosphoribosyltransferase: ISN74_07475.
- Xanthosine 5'-phosphate => Xanthosine. Xanthosine 5'-phosphate + H2O <=> Xanthosine + Orthophosphate (R02719, EC 3.1.3.5). Catalysed by 5'-nucleotidase: ISN74_12495; 5'/3'-nucleotidase: surE.
- P1,P4-Bis(5'-adenosyl)tetraphosphate => ADP. P1,P4-Bis(5'-adenosyl)tetraphosphate + H2O <=> 2 ADP (R00125, EC 3.6.1.41). Catalysed by bis(5'-nucleosyl)-tetraphosphatase (symmetrical): ISN74_02450.
- ATP => AMP. ATP + H2O <=> AMP + Diphosphate (R00087, EC 3.6.1.9). Catalysed by nucleoside triphosphate diphosphatase: mazG (ISN74_03930).
- Guanine => GMP. GMP + Diphosphate <=> Guanine + 5-Phospho-alpha-D-ribose 1-diphosphate (R01229, EC 2.4.2.8). Catalysed by hypoxanthine phosphoribosyltransferase: ISN74_07475.
- dGTP => dGMP. dGTP + H2O <=> dGMP + Diphosphate (R01855, EC 3.6.1.-). Catalysed by XTP/dITP diphosphohydrolase: rdgB (ISN74_15745).
- dGMP <=> Deoxyguanosine. dGMP + H2O <=> Deoxyguanosine + Orthophosphate (R01968, EC 3.1.3.5). Catalysed by 5'-nucleotidase: ISN74_12495; 5'/3'-nucleotidase: surE.
- dGMP <=> dGDP. ATP + dGMP <=> ADP + dGDP (R02090, EC 2.7.4.8). Catalysed by guanylate kinase: gmk.
- N6-Succino-2-amino-2'-deoxyadenylate => dZMP. N6-Succino-2-amino-2'-deoxyadenylate <=> dZMP + Fumarate (R12851, EC 4.3.2.2). Catalysed by adenylosuccinate lyase: purB.
- dZMP => dZDP. dZMP + ATP <=> dZDP + ADP (R12852, EC 2.7.4.8). Catalysed by guanylate kinase: gmk.
- dZDP => dZTP. dZDP + ATP <=> dZTP + ADP (R12853, EC 2.7.4.6). Catalysed by nucleoside-diphosphate kinase: ndk.
- GTP => GMP. GTP + H2O <=> GMP + Diphosphate (R00426, EC 3.6.1.9). Catalysed by nucleoside triphosphate diphosphatase: mazG.
- GTP => Guanosine 3'-diphosphate 5'-triphosphate. ATP + GTP <=> AMP + Guanosine 3'-diphosphate 5'-triphosphate (R00429, EC 2.7.6.5). Catalysed by GTP pyrophosphokinase: ISN74_03695; GTP diphosphokinase / guanosine-3',5'-bis(diphosphate) 3'-diphosphatase: ISN74_15690.
- Guanosine 3'-diphosphate 5'-triphosphate <=> Guanosine 3',5'-bis(diphosphate). Guanosine 3'-diphosphate 5'-triphosphate + H2O <=> Guanosine 3',5'-bis(diphosphate) + Orthophosphate (R03409, EC 3.6.1.11, 3.6.1.40). Catalysed by exopolyphosphatase / guanosine-5'-triphosphate,3'-diphosphate pyrophosphatase: ISN74_06105.
- Guanosine 3',5'-bis(diphosphate) <=> GDP. Guanosine 3',5'-bis(diphosphate) + H2O <=> GDP + Diphosphate (R00336, EC 3.1.7.2). Catalysed by GTP diphosphokinase / guanosine-3',5'-bis(diphosphate) 3'-diphosphatase: ISN74_15690.
- IDP <=> ITP. ATP + IDP <=> ADP + ITP (R00722, EC 2.7.4.6). Catalysed by nucleoside-diphosphate kinase: ndk.
- ITP => IMP. ITP + H2O <=> IMP + Diphosphate (R00720, EC 3.6.1.66). Catalysed by XTP/dITP diphosphohydrolase: rdgB; nucleoside triphosphate diphosphatase: mazG.
- ADP-ribose => D-Ribose 5-phosphate. ADP-ribose + H2O <=> AMP + D-Ribose 5-phosphate (R01054, EC 3.6.1.13, 3.6.1.-). Catalysed by ADP-ribose diphosphatase: ISN74_14695; ADP compounds hydrolase: nudE (ISN74_03920).
- alpha-D-Ribose 1-phosphate <=> D-Ribose 5-phosphate (R01057, EC 5.4.2.2). Catalysed by phosphoglucomutase: ISN74_09055, ISN74_09615; phosphomannomutase / phosphoglucomutase: ISN74_00535, ISN74_16795.
- XTP => Xanthosine 5'-phosphate. XTP + H2O <=> Xanthosine 5'-phosphate + Diphosphate (R02720, EC 3.6.1.66). Catalysed by XTP/dITP diphosphohydrolase: rdgB.
- dIDP <=> dITP. ATP + dIDP <=> ADP + dITP (R03530, EC 2.7.4.6). Catalysed by nucleoside-diphosphate kinase: ndk.
- dITP => 2'-Deoxyinosine 5'-phosphate. dITP + H2O <=> 2'-Deoxyinosine 5'-phosphate + Diphosphate (R03531, EC 3.6.1.66). Catalysed by XTP/dITP diphosphohydrolase: rdgB.
- 2',3'-Cyclic AMP => 3'-AMP. 2',3'-Cyclic AMP + H2O <=> 3'-AMP (R03537, EC 3.1.4.16). Catalysed by 2',3'-cyclic-nucleotide 2'-phosphodiesterase / 3'-nucleotidase: ISN74_18885.
- 3'-AMP => Adenosine. 3'-AMP + H2O <=> Adenosine + Orthophosphate (R01562, EC 3.1.3.6). Catalysed by 2',3'-cyclic-nucleotide 2'-phosphodiesterase / 3'-nucleotidase: ISN74_18885; 5'/3'-nucleotidase: surE.
- 2',3'-Cyclic GMP => Guanosine 3'-phosphate. 2',3'-Cyclic GMP + H2O <=> Guanosine 3'-phosphate (R05135, EC 3.1.4.16). Catalysed by 2',3'-cyclic-nucleotide 2'-phosphodiesterase / 3'-nucleotidase: ISN74_18885.
- Guanosine 3'-phosphate => Guanosine. Guanosine 3'-phosphate + H2O <=> Guanosine + Orthophosphate (R02148, EC 3.1.3.6). Catalysed by 2',3'-cyclic-nucleotide 2'-phosphodiesterase / 3'-nucleotidase: ISN74_18885; 5'/3'-nucleotidase: surE.
- Sulfate => Adenylyl sulfate. ATP + Sulfate <=> Diphosphate + Adenylyl sulfate (R00529, EC 2.7.7.4). Catalysed by bifunctional enzyme CysN/CysC: cysN (ISN74_16735); sulfate adenylyltransferase subunit 2: cysD (ISN74_16740); sulfate adenylyltransferase: ISN74_01845.
- Adenylyl sulfate => 3'-Phosphoadenylyl sulfate. ATP + Adenylyl sulfate <=> ADP + 3'-Phosphoadenylyl sulfate (R00509, EC 2.7.1.25). Catalysed by bifunctional enzyme CysN/CysC: cysN.

[Modules complete in this genome]
- De novo purine biosynthesis, PRPP + glutamine => IMP (M00048)
- Adenine ribonucleotide biosynthesis, IMP => ADP,ATP (M00049)
- Guanine ribonucleotide biosynthesis, IMP => GDP,GTP (M00050)
- Deoxyribonucleotide biosynthesis, ADP/GDP/CDP/UDP => dATP/dGTP/dCTP/dUTP (M00053)
- PRPP biosynthesis, ribose-5P => PRPP (M00005)
